Organism: Rattus norvegicus (translated from human by orthology)
Evidence: text mining, prediction, high-throughput screens or automatic expansion of pathway diagrams; not curated as such by hand

Text-mined or predicted regulation:
- Prkca acts on [this gene product] [NetworKIN; PMID 17570479]
- Ets1 regulates transcription of [this gene product] [FANTOM4, PAZAR, DoRothEA confidence A; PMID 10918595]
- Ets2 regulates transcription of [this gene product] [FANTOM4, DoRothEA confidence D; PMID 10918595]
- Transcription factors without a cited paper, each regulates transcription of [this gene product]: A0A8I5ZMQ8 [PAZAR, DoRothEA confidence D]; Zfp263 [ENCODE-proximal, PAZAR, DoRothEA confidence D]

Target: Tceal1
Identifier: Q5PPP3
Protein name: Transcription elongation factor A protein-like 1